N-acetylmuramate degradation in Saltatorellus ferox

Class: Amino-sugar metabolism. Proteins placed by automatic annotation (unreviewed entries).

Member: N-acetylmuramic acid 6-phosphate etherase (EC 4.2.1.126). Genes: murQ (Poly30_38670, A0A518EW60)
  N-acetyl-D-muramate 6-phosphate + H2O = N-acetyl-D-glucosamine 6-phosphate + (R)-lactate [RHEA:26410]
